Peptidoglycan biosynthesis in Providencia alcalifaciens DSM 30120

Class: Cell wall biogenesis. Proteins placed by automatic annotation (unreviewed entries).

Member: D-alanine--D-alanine ligase (EC 6.3.2.4). Genes: ddl (PROVALCAL_02909, B6XHS1), ddl (PROVALCAL_03856, B6XKE6)
  2 D-alanine + ATP = D-alanyl-D-alanine + ADP + phosphate + H(+) [RHEA:11224]
Member: UDP-N-acetylmuramate dehydrogenase (EC 1.3.1.98). Genes: murB (PROVALCAL_03523, B6XJG7)
  UDP-N-acetyl-alpha-D-muramate + NADP(+) = UDP-N-acetyl-3-O-(1-carboxyvinyl)-alpha-D-glucosamine + NADPH + H(+) [RHEA:12248]
Member: glutamate racemase (EC 5.1.1.3). Genes: murI (PROVALCAL_03574, B6XJL6)
  L-glutamate = D-glutamate [RHEA:12813]
Member: UDP-N-acetylmuramoyl-L-alanine--D-glutamate ligase (EC 6.3.2.9). Genes: murD (PROVALCAL_03852, B6XKE2)
  UDP-N-acetyl-alpha-D-muramoyl-L-alanine + D-glutamate + ATP = UDP-N-acetyl-alpha-D-muramoyl-L-alanyl-D-glutamate + ADP + phosphate + H(+) [RHEA:16429]
Member: UDP-N-acetylglucosamine 1-carboxyvinyltransferase (EC 2.5.1.7). Genes: murA (PROVALCAL_02161, B6XFM9)
  phosphoenolpyruvate + UDP-N-acetyl-alpha-D-glucosamine = UDP-N-acetyl-3-O-(1-carboxyvinyl)-alpha-D-glucosamine + phosphate [RHEA:18681]
Member: UDP-N-acetylmuramate--L-alanine ligase (EC 6.3.2.8). Genes: murC (PROVALCAL_03855, B6XKE5)
  UDP-N-acetyl-alpha-D-muramate + L-alanine + ATP = UDP-N-acetyl-alpha-D-muramoyl-L-alanine + ADP + phosphate + H(+) [RHEA:23372]
Member: UDP-N-acetylmuramoyl-L-alanyl-D-glutamate--2,6-diaminopimelate ligase (EC 6.3.2.13). Genes: murE (PROVALCAL_03849, B6XKD9)
  UDP-N-acetyl-alpha-D-muramoyl-L-alanyl-D-glutamate + meso-2,6-diaminopimelate + ATP = UDP-N-acetyl-alpha-D-muramoyl-L-alanyl-gamma-D-glutamyl-meso-2,6-diaminopimelate + ADP + phosphate + H(+) [RHEA:23676]
Member: peptidoglycan glycosyltransferase (EC 2.4.99.28). Genes: PROVALCAL_00458 (B6XAV6), pbpC (PROVALCAL_01686, B6XEA7), mtgA (PROVALCAL_02177, B6XFP4), mrcB (PROVALCAL_02378, B6XGE7), ftsW (PROVALCAL_03853, B6XKE3), mrdB (PROVALCAL_04037, B6XKX6)
  [GlcNAc-(1->4)-Mur2Ac(oyl-L-Ala-gamma-D-Glu-L-Lys-D-Ala-D-Ala)](n)-di-trans,octa-cis-undecaprenyl diphosphate + beta-D-GlcNAc-(1->4)-Mur2Ac(oyl-L-Ala-gamma-D-Glu-L-Lys-D-Ala-D-Ala)-di-trans,octa-cis-undecaprenyl diphosphate = [GlcNAc-(1->4)-Mur2Ac(oyl-L-Ala-gamma-D-Glu-L-Lys-D-Ala-D-Ala)](n+1)-di-trans,octa-cis-undecaprenyl diphosphate + di-trans,octa-cis-undecaprenyl diphosphate + H(+) [RHEA:23708]
Member: UDP-N-acetylmuramoyl-tripeptide--D-alanyl-D-alanine ligase (EC 6.3.2.10). Genes: murF (PROVALCAL_03850, B6XKE0)
  D-alanyl-D-alanine + UDP-N-acetyl-alpha-D-muramoyl-L-alanyl-gamma-D-glutamyl-meso-2,6-diaminopimelate + ATP = UDP-N-acetyl-alpha-D-muramoyl-L-alanyl-gamma-D-glutamyl-meso-2,6-diaminopimeloyl-D-alanyl-D-alanine + ADP + phosphate + H(+) [RHEA:28374]
Member: phospho-N-acetylmuramoyl-pentapeptide-transferase (EC 2.7.8.13). Genes: mraY (PROVALCAL_03851, B6XKE1)
  UDP-N-acetyl-alpha-D-muramoyl-L-alanyl-gamma-D-glutamyl-meso-2,6-diaminopimeloyl-D-alanyl-D-alanine + di-trans,octa-cis-undecaprenyl phosphate = di-trans,octa-cis-undecaprenyl diphospho-N-acetyl-alpha-D-muramoyl-L-alanyl-D-glutamyl-meso-2,6-diaminopimeloyl-D-alanyl-D-alanine + UMP [RHEA:28386]
Member: undecaprenyldiphospho-muramoylpentapeptide beta-N-acetylglucosaminyltransferase (EC 2.4.1.227). Genes: murG (PROVALCAL_03854, B6XKE4)
  di-trans,octa-cis-undecaprenyl diphospho-N-acetyl-alpha-D-muramoyl-L-alanyl-D-glutamyl-meso-2,6-diaminopimeloyl-D-alanyl-D-alanine + UDP-N-acetyl-alpha-D-glucosamine = di-trans,octa-cis-undecaprenyl diphospho-[N-acetyl-alpha-D-glucosaminyl-(1->4)]-N-acetyl-alpha-D-muramoyl-L-alanyl-D-glutamyl-meso-2,6-diaminopimeloyl-D-alanyl-D-alanine + UDP + H(+) [RHEA:31227]
Other members. Genes: PROVALCAL_00406 (B6XAQ7), PROVALCAL_00715 (B6XBK5), PROVALCAL_00857 (B6XBZ6), mviN (PROVALCAL_03029, B6XI40), PROVALCAL_03156 (B6XIG4), ftsI (PROVALCAL_03848, B6XKD8), PROVALCAL_04035 (B6XKX4), mrdA (PROVALCAL_04038, B6XKX7)
